Lipid A biosynthesis in Marivivens LCG002

Genome GCF_030264275.1 (Alphaproteobacteria); 8 of 9 orthologous groups present.

- LpxA, Acyl-[acyl carrier protein]--UDP-N-acetylglucosamine O-acyltransferase (COG1043; EC 2.3.1.129): QQG91_RS06865 (WP_285772223.1, 261 aa)
  a (3R)-hydroxyacyl-[ACP] + UDP-N-acetyl-alpha-D-glucosamine = a UDP-3-O-[(3R)-3-hydroxyacyl]-N-acetyl-alpha-D-glucosamine + holo-[ACP]
- LpxC, UDP-3-O-acyl-N-acetylglucosamine deacetylase (COG0774; EC 3.5.1.108): QQG91_RS04225 (WP_285771732.1, 305 aa)
  a UDP-3-O-[(3R)-3-hydroxyacyl]-N-acetyl-alpha-D-glucosamine + H2O = a UDP-3-O-[(3R)-3-hydroxyacyl]-alpha-D-glucosamine + acetate
- LpxD, UDP-3-O-[3-hydroxymyristoyl] glucosamine N-acyltransferase (COG1044; EC 2.3.1.191): QQG91_RS02865 (WP_285771476.1, 305 aa), QQG91_RS02900 (WP_285771483.1, 191 aa), QQG91_RS06990 (WP_285772247.1, 365 aa)
  a UDP-3-O-[(3R)-3-hydroxyacyl]-alpha-D-glucosamine + a (3R)-hydroxyacyl-[ACP] = a UDP-2-N,3-O-bis[(3R)-3-hydroxyacyl]-alpha-D-glucosamine + holo-[ACP] + H(+)
- LpxB, Lipid A disaccharide synthetase (COG0763; EC 2.4.1.182): QQG91_RS06855 (WP_285772221.1, 381 aa)
  a lipid X + a UDP-2-N,3-O-bis[(3R)-3-hydroxyacyl]-alpha-D-glucosamine = a lipid A disaccharide + UDP + H(+)
- LpxK, Tetraacyldisaccharide-1-P 4'-kinase (Lipid A 4'-kinase) (COG1663; EC 2.7.1.130): QQG91_RS13530 (WP_285770743.1, 320 aa)
  a lipid A disaccharide + ATP = a lipid IVA + ADP + H(+)
- KdsB, CMP-2-keto-3-deoxyoctulosonic acid synthetase (COG1212; EC 2.7.7.38): QQG91_RS02670 (WP_285771438.1, 267 aa)
  3-deoxy-alpha-D-manno-oct-2-ulosonate + CTP = CMP-3-deoxy-beta-D-manno-octulosonate + diphosphate
- KdtA, 3-deoxy-D-manno-octulosonic-acid transferase (COG1519; EC 2.4.99.12;EC 2.4.99.13): QQG91_RS13525 (WP_285770742.1, 395 aa)
  a lipid IVA + CMP-3-deoxy-beta-D-manno-octulosonate = an alpha-Kdo-(2->6)-lipid IVA + CMP + H(+); an alpha-Kdo-(2->6)-lipid IVA + CMP-3-deoxy-beta-D-manno-octulosonate = an alpha-Kdo-(2->4)-alpha-Kdo-(2->6)-lipid IVA + CMP + H(+)
- LpxP, Palmitoleoyl-ACP: Kdo2-lipid-IV acyltransferase (COG1560; EC 2.3.1.242): QQG91_RS07690 (WP_285769642.1, 294 aa)
  (9Z)-hexadecenoyl-[ACP] + alpha-Kdo-(2->4)-alpha-Kdo-(2->6)-lipid IVA (E. coli) = (9Z)-hexadecenoyl-(Kdo)2-lipid IVA (E. coli) + holo-[ACP]
Not found in this genome: KdsA (COG2877)
